A KEGG organism pathway
Organism: Stomatobaculum sp. F0698 (Prokaryotes > Bacteria > Clostridia > Stomatobaculum)
Projected from a reference pathway through KEGG orthologs, so not all of it need apply to this organism.

Genes:
  secY (QU660_01385): preprotein translocase subunit SecY [K03076]
  secE (QU660_00155): preprotein translocase subunit SecE [K03073]
  secG (QU660_06000): preprotein translocase subunit SecG [K03075]
  secD (QU660_06515): protein translocase subunit SecD [K12257]
  yajC (QU660_06505): preprotein translocase subunit YajC [K03210]
  secA (QU660_06410): preprotein translocase subunit SecA [K03070; EC 7.4.2.8]
  ffh (QU660_04285): signal recognition particle protein [K03106; EC 3.6.5.4]
  ftsY (QU660_04265): signal recognition particle-docking protein FtsY [K03110]
  lepB (QU660_04315): signal peptidase I [K03100; EC 3.4.21.89]
  lepB (QU660_07945): signal peptidase I [K03100; EC 3.4.21.89]
  lepB (QU660_07950): signal peptidase I [K03100; EC 3.4.21.89]
  lspA (QU660_04535): signal peptidase II [K03101; EC 3.4.23.36]
  QU660_06535: signal peptidase II [K03101; EC 3.4.23.36]
  QU660_03635: signal peptidase I [K13280; EC 3.4.21.89]

This pathway is Protein export - Stomatobaculum sp. F0698.
KEGG pathway stom03060
Class: Genetic Information Processing > Folding, sorting and degradation
